Organism: Oryza sativa Kitaake
Source: MapMan bin assignment (PLAZA 5.0)

VRN/FIS/EMF core subcomplexes (7):
OsKitaake03g152000, OsKitaake03g267500, OsKitaake04g022400, OsKitaake06g113000, OsKitaake08g024200, OsKitaake08g024400, OsKitaake09g044800

Associated protein factors (13):
OsKitaake08g070600, OsKitaake01g225900, OsKitaake02g042100, OsKitaake01g443600, OsKitaake05g033300, OsKitaake12g161300, OsKitaake04g248000, OsKitaake02g298600, OsKitaake12g210200, OsKitaake06g133300, OsKitaake01g180700, OsKitaake01g057900, OsKitaake01g208900

MapMan bin: Chromatin organisation > post-translational histone modification > histone lysine methylation > class-I histone methyltransferase activities > PRC2 histone methylation complex
Identifier: 12.3.3.2.1
Parent bin: Chromatin organisation > post-translational histone modification > histone lysine methylation > class-I histone methyltransferase activities
Child terms with annotated genes: Chromatin organisation > post-translational histone modification > histone lysine methylation > class-I histone methyltransferase activities > PRC2 histone methylation complex > VRN/FIS/EMF core subcomplexes (7); Chromatin organisation > post-translational histone modification > histone lysine methylation > class-I histone methyltransferase activities > PRC2 histone methylation complex > associated protein factors (13)
